Organism: Alistipes timonensis JC136. Proteins placed by automatic annotation (unreviewed entries).

Sub-pathway: CoA from (R)-pantothenate
Step 1 of 5: pantothenate kinase (EC 2.7.1.33). Genes: coaX (SAMN05444145_102292, A0A1H3ZPK4)
  (R)-pantothenate + ATP = (R)-4'-phosphopantothenate + ADP + H(+) [RHEA:16373]
Step 3 of 5: phosphopantothenoylcysteine decarboxylase (EC 4.1.1.36); phosphopantothenate--cysteine ligase (CTP) (EC 6.3.2.5). Genes: coaBC (SAMN05444145_10859, A0A1H4ESY1)
  N-[(R)-4-phosphopantothenoyl]-L-cysteine + H(+) = (R)-4'-phosphopantetheine + CO2 [RHEA:16793]
  (R)-4'-phosphopantothenate + L-cysteine + CTP = N-[(R)-4-phosphopantothenoyl]-L-cysteine + CMP + diphosphate + H(+) [RHEA:19397]
Step 4 of 5: pantetheine-phosphate adenylyltransferase (EC 2.7.7.3). Genes: coaD (SAMN05444145_11233, A0A1H4FRA5)
  (R)-4'-phosphopantetheine + ATP + H(+) = 3'-dephospho-CoA + diphosphate [RHEA:19801]
Step 5 of 5: dephospho-CoA kinase (EC 2.7.1.24). Genes: coaE (SAMN05444145_105204, A0A1H4DAA3)
  3'-dephospho-CoA + ATP = ADP + CoA + H(+) [RHEA:18245]

Pathway: coenzyme A biosynthesis (cofactor biosynthesis) in Alistipes timonensis JC136.
